One subsystem of Paraburkholderia_fungorum_MAG_06_testmultiplegenomes (TheMEMOLab/SalmonMicrobialGenomeAtlas_SMGA), a genome-scale metabolic model of Paraburkholderia fungorum: 5 reactions and 9 genes.
The model file names no subsystems; reactions are grouped by the subsystem or pathway that their identifiers have in BiGG, VMH, KEGG or MetaCyc, so a group may be only a fragment of its pathway.

reaction | equation | compartment | EC | gene rule | PMID
biotin synthase | 2 S-Adenosyl-L-methionine + L-Cysteine + Dethiobiotin => 2 L-Methionine + L-Alanine + Biotin + 2 5'-Deoxyadenosine | cytosol | 2.8.1.6 | Paraburkholderia_fungorum_MAG_06__testmultiplegenomes.RAST.CDS.486 | -
RXN 11479c | Malonyl-[acyl-carrier protein] + Glutaryl-ACP-methyl-esters => CO2 + ACP + 3-Ketopimeloyl-ACP-methyl-esters | cytosol | 2.3.1.41 | Paraburkholderia_fungorum_MAG_06__testmultiplegenomes.RAST.CDS.2317 or Paraburkholderia_fungorum_MAG_06__testmultiplegenomes.RAST.CDS.2313 or Paraburkholderia_fungorum_MAG_06__testmultiplegenomes.RAST.CDS.2302 or Paraburkholderia_fungorum_MAG_06__testmultiplegenomes.RAST.CDS.2316 | -
3 oxo glutaryl acp methyl ester synthase | Malonyl-[acyl-carrier protein] + Malonyl-acp-methyl-ester <=> CO2 + ACP + 3-Ketoglutaryl-ACP-methyl-ester | cytosol | - | Paraburkholderia_fungorum_MAG_06__testmultiplegenomes.RAST.CDS.2317 or Paraburkholderia_fungorum_MAG_06__testmultiplegenomes.RAST.CDS.2316 or Paraburkholderia_fungorum_MAG_06__testmultiplegenomes.RAST.CDS.1607 or Paraburkholderia_fungorum_MAG_06__testmultiplegenomes.RAST.CDS.2313 or Paraburkholderia_fungorum_MAG_06__testmultiplegenomes.RAST.CDS.2302 | -
3 oxo glutaryl acp methyl ester reductase | H+ + NADPH + 3-Ketoglutaryl-ACP-methyl-ester <=> NADP+ + 3-Hydroxyglutaryl-ACP-methyl-ester | cytosol | 1.1.1.100 | Paraburkholderia_fungorum_MAG_06__testmultiplegenomes.RAST.CDS.2315 or Paraburkholderia_fungorum_MAG_06__testmultiplegenomes.RAST.CDS.1610 | -
3 oxo pimeloyl acp methyl ester reductase | H+ + NADPH + 3-Ketopimeloyl-ACP-methyl-esters <=> NADP+ + 3-hydroxypimeloyl-ACP-methyl-esters | cytosol | 1.1.1.100 | Paraburkholderia_fungorum_MAG_06__testmultiplegenomes.RAST.CDS.2056 or Paraburkholderia_fungorum_MAG_06__testmultiplegenomes.RAST.CDS.2315 or Paraburkholderia_fungorum_MAG_06__testmultiplegenomes.RAST.CDS.1610 | -

Subsystem: biotin biosynthesis I